Organism: Massilia timonae CCUG 45783. Proteins placed by automatic annotation (unreviewed entries).

Sub-pathway: XMP from IMP
Step 1 of 1: IMP dehydrogenase (EC 1.1.1.205). Genes: guaB (HMPREF9710_02990, K9DC41)
  IMP + NAD(+) + H2O = XMP + NADH + H(+) [RHEA:11708]

Pathway: XMP biosynthesis via de novo pathway (purine metabolism) in Massilia timonae CCUG 45783.
